One subsystem of AGORA2 Aeromonas caviae FDAARGOS 72, a genome-scale metabolic model of Aeromonas caviae FDAARGOS 72, version 2.01: 10 reactions and 13 genes.

reaction | equation | compartment | EC | gene rule | PMID
5aizc decarboxylase | 5-amino-1-(5-phospho-D-ribosyl)imidazole-4-carboxylate + proton -> 5-amino-1-(5-phospho-D-ribosyl)imidazole + Carbon dioxide | cytosol | 4.1.1.21 | (Aeromonas_caviae_FDAARGOS_72__.RAST.CDS.2584 and Aeromonas_caviae_FDAARGOS_72__.RAST.CDS.2585) or Aeromonas_caviae_FDAARGOS_72__.RAST.CDS.2585 or Aeromonas_caviae_FDAARGOS_72__.RAST.CDS.2584 | -
Adenosine Deaminase | Adenosine + Water + proton -> Inosine + Ammonium | cytosol | 3.5.4.4 | Aeromonas_caviae_FDAARGOS_72__.RAST.CDS.969 or Aeromonas_caviae_FDAARGOS_72__.RAST.CDS.2473 | -
Purine-Nucleoside Phosphorylase (Inosine) | Inosine + hydrogenphosphate <-> Hypoxanthine + alpha-D-Ribose 1-phosphate | cytosol | 2.4.2.1, 2.4.2.15 | Aeromonas_caviae_FDAARGOS_72__.RAST.CDS.2141 or Aeromonas_caviae_FDAARGOS_72__.RAST.CDS.688 | -
Purine-Nucleoside Phosphorylase (Deoxyinosine) | Deoxyinosine + hydrogenphosphate <-> 2-Deoxy-D-ribose 1-phosphate + Hypoxanthine | cytosol | 2.4.2.1, 2.4.2.4 | Aeromonas_caviae_FDAARGOS_72__.RAST.CDS.2141 or Aeromonas_caviae_FDAARGOS_72__.RAST.CDS.688 | -
Purine-Nucleoside Phosphorylase (Deoxyadenosine) | 2-deoxyadenosine + hydrogenphosphate <-> 2-Deoxy-D-ribose 1-phosphate + Adenine | cytosol | 2.4.2.1 | Aeromonas_caviae_FDAARGOS_72__.RAST.CDS.2141 or Aeromonas_caviae_FDAARGOS_72__.RAST.CDS.688 | -
Purine-Nucleoside Phosphorylase (Deoxyguanosine) | Deoxyguanosine + hydrogenphosphate <-> 2-Deoxy-D-ribose 1-phosphate + Guanine | cytosol | 2.4.2.1, 2.4.2.4 | Aeromonas_caviae_FDAARGOS_72__.RAST.CDS.2141 or Aeromonas_caviae_FDAARGOS_72__.RAST.CDS.688 | -
Purine-Nucleoside Phosphorylase (Guanosine) | Guanosine + hydrogenphosphate <-> Guanine + alpha-D-Ribose 1-phosphate | cytosol | 2.4.2.1, 2.4.2.15 | Aeromonas_caviae_FDAARGOS_72__.RAST.CDS.2141 or Aeromonas_caviae_FDAARGOS_72__.RAST.CDS.688 | -
adenosine hydrolase | Adenosine + Water -> Adenine + D-ribose | cytosol | 3.2.2.8 | Aeromonas_caviae_FDAARGOS_72__.RAST.CDS.3932 or Aeromonas_caviae_FDAARGOS_72__.RAST.CDS.1316 | -
5-Nucleotidase (IMP) | Water + IMP -> Inosine + hydrogenphosphate | cytosol | 3.1.3.5, 3.1.3.99 | Aeromonas_caviae_FDAARGOS_72__.RAST.CDS.300 or Aeromonas_caviae_FDAARGOS_72__.RAST.CDS.1765 | -
Xanthine phosphoribosyltransferase, reversible | Diphosphate + Xanthosine 5-phosphate <-> 5-Phospho-alpha-D-ribose 1-diphosphate + Xanthine | cytosol | 2.4.2.22, 2.4.2.8 | (Aeromonas_caviae_FDAARGOS_72__.RAST.CDS.3415 or Aeromonas_caviae_FDAARGOS_72__.RAST.CDS.817) or Aeromonas_caviae_FDAARGOS_72__.RAST.CDS.3568 | -

Genes: Aeromonas_caviae_FDAARGOS_72__.RAST.CDS.2584, Aeromonas_caviae_FDAARGOS_72__.RAST.CDS.2585, Aeromonas_caviae_FDAARGOS_72__.RAST.CDS.969, Aeromonas_caviae_FDAARGOS_72__.RAST.CDS.2473, Aeromonas_caviae_FDAARGOS_72__.RAST.CDS.3932, Aeromonas_caviae_FDAARGOS_72__.RAST.CDS.1316, Aeromonas_caviae_FDAARGOS_72__.RAST.CDS.300, Aeromonas_caviae_FDAARGOS_72__.RAST.CDS.1765, Aeromonas_caviae_FDAARGOS_72__.RAST.CDS.2141, Aeromonas_caviae_FDAARGOS_72__.RAST.CDS.688, Aeromonas_caviae_FDAARGOS_72__.RAST.CDS.3415, Aeromonas_caviae_FDAARGOS_72__.RAST.CDS.817, Aeromonas_caviae_FDAARGOS_72__.RAST.CDS.3568

Subsystem: Purine catabolism